Citrate cycle (TCA cycle) in Lachnospira sp. 2789STDY5834967 / Clostridiales bacterium KLE1615 & 41 12 two minus (metagenomic species pangenome msp_0572)
Subsystem of Gut microbiome atlas model msp_0572, a genome-scale metabolic model of Lachnospira sp. 2789STDY5834967 / Clostridiales bacterium KLE1615 & 41 12 two minus (metagenomic species pangenome msp_0572). It holds 9 reactions.
The model file names no subsystems; reactions are grouped by the subsystem or pathway that their identifiers have in BiGG, VMH, KEGG or MetaCyc, so a group may be only a fragment of its pathway.

reaction | equation | compartment | EC | gene rule | PMID
rxn00199: Oxalosuccinate:NADP+ oxidoreductase (decarboxylating) | H+ + Oxalosuccinate → CO2 + 2-Oxoglutarate | cytosol | 1.1.1.42 | - | -
rxn14048: 2-oxoglutarate:ferredoxin oxidoreductase (decarboxylating) | CoA + 2-Oxoglutarate + 2 Oxidizedferredoxin → CO2 + 2 H+ + Succinyl-CoA + 2 Reducedferredoxin | cytosol | 1.2.7.3 | - | -
rxn00250: Pyruvate:carbon-dioxide ligase (ADP-forming) | ATP + Pyruvate + H2CO3 ⇌ ADP + Phosphate + Oxaloacetate + H+ | cytosol | 6.4.1.1 | - | -
rxn00256: Citrate oxaloacetate-lyase ((pro-3S)-CH2COO- -> acetyl-CoA) | H2O + Acetyl-CoA + Oxaloacetate → CoA + H+ + Citrate | cytosol | 2.3.3.1, 2.3.3.3, 4.1.3.7 | - | -
rxn00974: citrate hydro-lyase | Citrate ⇌ H2O + cis-Aconitate | cytosol | 4.2.1.3, 4.2.1.4 | - | -
rxn01388: isocitrate hydro-lyase | Isocitrate ⇌ H2O + cis-Aconitate | cytosol | 4.2.1.3 | - | -
rxn00799: (S)-Malate hydro-lyase | L-Malate ⇌ H2O + Fumarate | cytosol | 4.2.1.2 | - | -
rxn06109: Succinate:ubiquinone oxidoreductase | Succinate + Q ⇌ Fumarate + QH2 | cytosol | 1.3.5.1 | - | -
rxn01387: Isocitrate:NADP+ oxidoreductase (decarboxylating) | NADPH + H+ + Oxalosuccinate → NADP + Isocitrate | cytosol | 1.1.1.42 | - | -